Protein translocation > endoplasmic reticulum > GET post-translational insertion system > component GET1
Eragrostis curvula, MapMan bin assignment (PLAZA 5.0)

Identifier: 23.3.2.2
Parent bin: Protein translocation > endoplasmic reticulum > GET post-translational insertion system

Genes assigned to this bin (3):
- EJB05_45840
- EJB05_43814
- EJB05_43851
